A KEGG organism pathway
Organism: Planococcus maritimus (Prokaryotes > Bacteria > Bacilli > Planococcus)
The steps and any description are KEGG's general ones. This genome's genes are matched to them by orthology.
Only part of this genome's gene assignments is listed here.

Reaction sequence 1
1. Phosphoenolpyruvate + D-Erythrose 4-phosphate => 2-Dehydro-3-deoxy-D-arabino-heptonate 7-phosphate. Phosphoenolpyruvate + D-Erythrose 4-phosphate + H2O <=> 2-Dehydro-3-deoxy-D-arabino-heptonate 7-phosphate + Orthophosphate (R01826, EC 2.5.1.54). Catalysed by 3-deoxy-7-phosphoheptulonate synthase / chorismate mutase: BBI11_07215.
2. 2-Dehydro-3-deoxy-D-arabino-heptonate 7-phosphate => 3-Dehydroquinate. 2-Dehydro-3-deoxy-D-arabino-heptonate 7-phosphate <=> 3-Dehydroquinate + Orthophosphate (R03083, EC 4.2.3.4). Catalysed by 3-dehydroquinate synthase: BBI11_10160.
3. 3-Dehydroquinate <=> 3-Dehydroshikimate. 3-Dehydroquinate <=> 3-Dehydroshikimate + H2O (R03084, EC 4.2.1.10). Catalysed by 3-dehydroquinate dehydratase II: BBI11_08525.
4. 3-Dehydroshikimate <=> Shikimate. Shikimate + NADP+ <=> 3-Dehydroshikimate + NADPH + H+ (R02413, EC 1.1.1.25). Catalysed by shikimate dehydrogenase: BBI11_08140.
5. Shikimate => Shikimate 3-phosphate. ATP + Shikimate <=> ADP + Shikimate 3-phosphate (R02412, EC 2.7.1.71). Catalysed by shikimate kinase: BBI11_02555, BBI11_08495.
6. Shikimate 3-phosphate <=> 5-O-(1-Carboxyvinyl)-3-phosphoshikimate. Phosphoenolpyruvate + Shikimate 3-phosphate <=> Orthophosphate + 5-O-(1-Carboxyvinyl)-3-phosphoshikimate (R03460, EC 2.5.1.19). Catalysed by 3-phosphoshikimate 1-carboxyvinyltransferase: BBI11_10145.
7. 5-O-(1-Carboxyvinyl)-3-phosphoshikimate => Chorismate. 5-O-(1-Carboxyvinyl)-3-phosphoshikimate <=> Chorismate + Orthophosphate (R01714, EC 4.2.3.5). Catalysed by chorismate synthase: BBI11_10165.

Reaction sequence 2 (genes listed for only part of it)
1. Chorismate => Anthranilate. Chorismate + Ammonia <=> Anthranilate + Pyruvate + H2O (R00985, EC 4.1.3.27). Catalysed by anthranilate synthase component I: BBI11_02375; anthranilate synthase component II: BBI11_02380. Alternatively: Chorismate + L-Glutamine <=> Anthranilate + Pyruvate + L-Glutamate (R00986, EC 4.1.3.27). Catalysed by anthranilate synthase component I: BBI11_02375; anthranilate synthase component II: BBI11_02380.
2. Anthranilate <=> N-(5-Phospho-D-ribosyl)anthranilate. N-(5-Phospho-D-ribosyl)anthranilate + Diphosphate <=> Anthranilate + 5-Phospho-alpha-D-ribose 1-diphosphate (R01073, EC 2.4.2.18). Catalysed by anthranilate phosphoribosyltransferase: BBI11_03300.
3. N-(5-Phospho-D-ribosyl)anthranilate <=> 1-(2-Carboxyphenylamino)-1-deoxy-D-ribulose 5-phosphate. Reaction R03509.
4. 1-(2-Carboxyphenylamino)-1-deoxy-D-ribulose 5-phosphate <=> Indoleglycerol phosphate. 1-(2-Carboxyphenylamino)-1-deoxy-D-ribulose 5-phosphate <=> Indoleglycerol phosphate + CO2 + H2O (R03508, EC 4.1.1.48). Catalysed by indole-3-glycerol phosphate synthase: BBI11_03305.
5. Indoleglycerol phosphate <=> L-Tryptophan. L-Serine + Indoleglycerol phosphate <=> L-Tryptophan + D-Glyceraldehyde 3-phosphate + H2O (R02722, EC 4.2.1.20). Catalysed by tryptophan synthase alpha chain: BBI11_03315; tryptophan synthase beta chain: BBI11_03310.

Reaction sequence 3
1. Chorismate <=> Prephenate (R01715, EC 5.4.99.5). Catalysed by chorismate mutase: BBI11_10155; chorismate mutase: BBI11_07930; 3-deoxy-7-phosphoheptulonate synthase / chorismate mutase: BBI11_07215.
2. Prephenate => Phenylpyruvate. Prephenate <=> Phenylpyruvate + H2O + CO2 (R01373, EC 4.2.1.51). Catalysed by prephenate dehydratase: BBI11_07935.
3. Phenylpyruvate <=> L-Phenylalanine. L-Phenylalanine + 2-Oxoglutarate <=> Phenylpyruvate + L-Glutamate (R00694, EC 2.6.1.1, 2.6.1.9). Catalysed by aspartate aminotransferase: BBI11_10040; histidinol-phosphate aminotransferase: BBI11_02410.

Reaction sequence 4
1. Chorismate <=> Prephenate. Reaction R01715 (BBI11_10155, BBI11_07930, BBI11_07215), as in step 1 of reaction sequence 3.
2. Prephenate <=> 3-(4-Hydroxyphenyl)pyruvate. Prephenate + NAD+ <=> 3-(4-Hydroxyphenyl)pyruvate + CO2 + NADH + H+ (R01728, EC 1.3.1.12). Catalysed by prephenate dehydrogenase: BBI11_10150.
3. 3-(4-Hydroxyphenyl)pyruvate <=> L-Tyrosine. L-Tyrosine + 2-Oxoglutarate <=> 3-(4-Hydroxyphenyl)pyruvate + L-Glutamate (R00734, EC 2.6.1.1, 2.6.1.9). Catalysed by aspartate aminotransferase: BBI11_10040; histidinol-phosphate aminotransferase: BBI11_02410.

Further reactions
L-Arogenate => L-Phenylalanine. L-Arogenate <=> L-Phenylalanine + H2O + CO2 (R00691, EC 4.2.1.51). Catalysed by prephenate dehydratase: BBI11_07935.
Indoleglycerol phosphate <=> Indole. Indoleglycerol phosphate <=> Indole + D-Glyceraldehyde 3-phosphate (R02340, EC 4.2.1.20). Catalysed by tryptophan synthase alpha chain: BBI11_03315; tryptophan synthase beta chain: BBI11_03310.
Indole => L-Tryptophan. L-Serine + Indole <=> L-Tryptophan + H2O (R00674, EC 4.2.1.20). Catalysed by tryptophan synthase alpha chain: BBI11_03315; tryptophan synthase beta chain: BBI11_03310.

The pathway described above: Phenylalanine, tyrosine and tryptophan biosynthesis - Planococcus maritimus
KEGG pathway pmat00400
Class: Metabolism > Amino acid metabolism

Modules complete in this genome
Shikimate pathway, phosphoenolpyruvate + erythrose-4P => chorismate (M00022)
